One subsystem of EMBL GEMs Thermocrispum municipale DSM 44069, a genome-scale metabolic model of Thermocrispum municipale DSM 44069: 94 reactions and 47 genes.
The model file names no subsystems; reactions are grouped by the subsystem or pathway that their identifiers have in BiGG, VMH, KEGG or MetaCyc, so a group may be only a fragment of its pathway.

- Acetoacetyl-ACP + H+ + Nicotinamide adenine dinucleotide phosphate - reduced <-> (3R)-3-Hydroxyacyl-[acyl-carrier protein] + Nicotinamide adenine dinucleotide phosphate in the cytosol. 3-oxoacyl-[acyl-carrier-protein] reductase (n-C4:0) (EC 1.1.1.100), encoded by WP_028849575.1 or WP_028850113.1 or WP_028850797.1 or WP_052344869.1 or WP_052345216.1.
- (3R)-3-Hydroxyacyl-[acyl-carrier protein] -> But-2-enoyl-[acyl-carrier protein] + H2O in the cytosol. 3-hydroxyacyl-[acyl-carrier-protein] dehydratase (n-C4:0) (EC 4.2.1.58), no gene assigned.
- But-2-enoyl-[acyl-carrier protein] + H+ + Nicotinamide adenine dinucleotide phosphate - reduced -> Butyryl-ACP (n-C4:0ACP) + Nicotinamide adenine dinucleotide phosphate in the cytosol. Enoyl-[acyl-carrier-protein] reductase (NADPH) (n-C4:0) (EC 2.3.1.86), no gene assigned.
- Butyryl-ACP (n-C4:0ACP) + H+ + Malonyl-[acyl-carrier protein] -> 3-Oxohexanoyl-[acyl-carrier protein] + Acyl carrier protein + CO2 in the cytosol. 3-oxoacyl-[acyl-carrier-protein] synthase (n-C6:0) (EC 2.3.1.86), encoded by WP_028851093.1.
- 3-Oxohexanoyl-[acyl-carrier protein] + H+ + Nicotinamide adenine dinucleotide phosphate - reduced <-> (R)-3-Hydroxyhexanoyl-[acyl-carrier protein] + Nicotinamide adenine dinucleotide phosphate in the cytosol. 3-oxoacyl-[acyl-carrier-protein] reductase (n-C6:0) (EC 2.3.1.86), encoded by WP_028849575.1 or WP_028850113.1 or WP_028850797.1 or WP_052344869.1 or WP_052345216.1.
- Acyl carrier protein + ATP + Tetradecanoate (n-C14:0) -> AMP + Myristoyl-ACP (n-C14:0ACP) + Diphosphate in the cytosol. Acyl-[acyl-carrier-protein] synthetase (n-C14:0) (EC 6.2.1.20), encoded by WP_052345117.1.
- H+ + Malonyl-[acyl-carrier protein] + Myristoyl-ACP (n-C14:0ACP) -> 3-Oxohexadecanoyl-[acyl-carrier protein] + Acyl carrier protein + CO2 in the cytosol. 3-oxoacyl-[acyl-carrier-protein] synthase (n-C16:0) (EC 2.3.1.86), encoded by WP_028851093.1.
- 3-Oxohexadecanoyl-[acyl-carrier protein] + H+ + Nicotinamide adenine dinucleotide phosphate - reduced <-> R-3-hydroxypalmitoyl-[acyl-carrier protein] + Nicotinamide adenine dinucleotide phosphate in the cytosol. 3-oxoacyl-[acyl-carrier-protein] reductase (n-C16:0) (EC 2.3.1.86), encoded by WP_028849575.1 or WP_028850113.1 or WP_028850797.1 or WP_052344869.1 or WP_052345216.1.
- R-3-hydroxypalmitoyl-[acyl-carrier protein] -> H2O + Trans-Hexadec-2-enoyl-[acyl-carrier protein] in the cytosol. 3-hydroxyacyl-[acyl-carrier-protein] dehydratase (n-C16:0) (EC 4.2.1.59), no gene assigned.
- H+ + Nicotinamide adenine dinucleotide - reduced + Trans-Hexadec-2-enoyl-[acyl-carrier protein] -> Nicotinamide adenine dinucleotide + Palmitoyl-ACP (n-C16:0ACP) in the cytosol. Enoyl-[acyl-carrier-protein] reductase (NADH) (n-C16:0) (EC 1.3.1.9), no gene assigned.
- H+ + Malonyl-[acyl-carrier protein] + Palmitoyl-ACP (n-C16:0ACP) -> 3-Oxooctadecanoyl-[acyl-carrier protein] + Acyl carrier protein + CO2 in the cytosol. 3-oxoacyl-[acyl-carrier-protein] synthase (n-C18:0) (EC 2.3.1.41), encoded by WP_028851093.1.
- 3-Oxooctadecanoyl-[acyl-carrier protein] + H+ + Nicotinamide adenine dinucleotide phosphate - reduced <-> (R)-3-Hydroxyoctadecanoyl-[acyl-carrier protein] + Nicotinamide adenine dinucleotide phosphate in the cytosol. 3-oxoacyl-[acyl-carrier-protein] reductase (n-C18:0) (EC 1.1.1.100), encoded by WP_028849575.1 or WP_028850113.1 or WP_028850797.1 or WP_052344869.1 or WP_052345216.1.
- (R)-3-Hydroxyoctadecanoyl-[acyl-carrier protein] -> H2O + Trans-octadec-2-enoyl-[acyl-carrier protein] in the cytosol. 3-hydroxyacyl-[acyl-carrier-protein] dehydratase (n-C18:0) (EC 4.2.1.61), no gene assigned.
- H+ + Nicotinamide adenine dinucleotide - reduced + Trans-octadec-2-enoyl-[acyl-carrier protein] -> Nicotinamide adenine dinucleotide + Octadecanoyl-ACP (n-C18:0ACP) in the cytosol. Enoyl-[acyl-carrier-protein] reductase (NADH) (n-C18:0) (EC 1.3.1.9), no gene assigned.
- Acyl carrier protein + ATP + Tetradecenoate (n-C14:1) -> AMP + Diphosphate + Cis-tetradec-7-enoyl-[acyl-carrier protein] (n-C14:1) in the cytosol. Acyl-[acyl-carrier-protein] synthetase  (n-C14:1) (EC 6.2.1.20), encoded by WP_052345117.1.
- H+ + Malonyl-[acyl-carrier protein] + Cis-tetradec-7-enoyl-[acyl-carrier protein] (n-C14:1) -> 3-oxo-cis-palm-9-eoyl-[acyl-carrier protein] + Acyl carrier protein + CO2 in the cytosol. 3-oxoacyl-[acyl-carrier-protein] synthase (n-C16:1) (EC 2.3.1.41), encoded by WP_028851093.1.
- 3-oxo-cis-palm-9-eoyl-[acyl-carrier protein] + H+ + Nicotinamide adenine dinucleotide phosphate - reduced -> (R)-3-hydroxy-cis-palm-9-eoyl-[acyl-carrier protein] + Nicotinamide adenine dinucleotide phosphate in the cytosol. 3-oxoacyl-[acyl-carrier-protein] reductase (n-C16:1) (EC 1.1.1.100), encoded by WP_028849575.1 or WP_028850113.1 or WP_028850797.1 or WP_052344869.1 or WP_052345216.1.
- (R)-3-hydroxy-cis-palm-9-eoyl-[acyl-carrier protein] -> H2O + Trans-3-cis-9-palmitoleoyl-[acyl-carrier protein] in the cytosol. 3-hydroxyacyl-[acyl-carrier-protein] dehydratase (n-C16:1) (EC 4.2.1.61), no gene assigned.
- H+ + Nicotinamide adenine dinucleotide phosphate - reduced + Trans-3-cis-9-palmitoleoyl-[acyl-carrier protein] -> Cis-hexadec-9-enoyl-[acyl-carrier protein] (n-C16:1) + Nicotinamide adenine dinucleotide phosphate in the cytosol. Enoyl-[acyl-carrier-protein] reductase (NADPH) (n-C16:1) (EC 1.3.1.10), no gene assigned.
- H+ + Cis-hexadec-9-enoyl-[acyl-carrier protein] (n-C16:1) + Malonyl-[acyl-carrier protein] -> 3-oxo-cis-vacc-11-enoyl-[acyl-carrier protein] + Acyl carrier protein + CO2 in the cytosol. 3-oxoacyl-[acyl-carrier-protein] synthase (n-C18:1) (EC 2.3.1.179), encoded by WP_028851093.1.
- 3-oxo-cis-vacc-11-enoyl-[acyl-carrier protein] + H+ + Nicotinamide adenine dinucleotide phosphate - reduced -> (R)-3-hydroxy-cis-vacc-11-enoyl-[acyl-carrier protein] + Nicotinamide adenine dinucleotide phosphate in the cytosol. 3-oxoacyl-[acyl-carrier-protein] reductase (n-C18:1) (EC 1.1.1.100), encoded by WP_028849575.1 or WP_028850113.1 or WP_028850797.1 or WP_052344869.1 or WP_052345216.1.
- (R)-3-hydroxy-cis-vacc-11-enoyl-[acyl-carrier protein] -> H2O + Trans-3-cis-11-vacceoyl-[acyl-carrier protein] in the cytosol. 3-hydroxyacyl-[acyl-carrier-protein] dehydratase (n-C18:1) (EC 4.2.1.61), no gene assigned.
- H+ + Nicotinamide adenine dinucleotide phosphate - reduced + Trans-3-cis-11-vacceoyl-[acyl-carrier protein] -> Nicotinamide adenine dinucleotide phosphate + Cis-octadec-11-enoyl-[acyl-carrier protein] (n-C18:1) in the cytosol. Enoyl-[acyl-carrier-protein] reductase (NADPH) (n-C18:1) (EC 1.3.1.10), no gene assigned.
- Acyl carrier protein + ATP + Hexadecanoate (n-C16:0) -> AMP + Palmitoyl-ACP (n-C16:0ACP) + Diphosphate in the cytosol. Acyl-[acyl-carrier-protein] synthetase  (n-C16:0) (EC 6.2.1.20), encoded by WP_052345117.1.
- Acyl carrier protein + ATP + Hexadecenoate (n-C16:1) -> AMP + Cis-hexadec-9-enoyl-[acyl-carrier protein] (n-C16:1) + Diphosphate in the cytosol. Acyl-[acyl-carrier-protein] synthetase  (n-C16:1), encoded by WP_052345117.1.
- Acyl carrier protein + ATP + Octadecenoate (n-C18:1) -> AMP + Cis-octadec-11-enoyl-[acyl-carrier protein] (n-C18:1) + Diphosphate in the cytosol. Acyl-[acyl-carrier-protein] synthetase  (n-C18:1), encoded by WP_052345117.1.
- Acyl carrier protein + ATP + Octadecanoate (n-C18:0) -> AMP + Octadecanoyl-ACP (n-C18:0ACP) + Diphosphate in the cytosol. Acyl-[acyl-carrier-protein] synthetase  (n-C18:0) (EC 6.2.1.20), encoded by WP_052345117.1.
- Acyl carrier protein + ATP + Dodecanoate (n-C12:0) -> AMP + Dodecanoyl-ACP (n-C12:0ACP) + Diphosphate in the cytosol. Acyl-[acyl-carrier-protein] synthetase  (n-C12:0) (EC 6.2.1.), encoded by WP_052345117.1.
- Dodecanoyl-ACP (n-C12:0ACP) + H+ + Malonyl-[acyl-carrier protein] -> 3-Oxotetradecanoyl-[acyl-carrier protein] + Acyl carrier protein + CO2 in the cytosol. 3-oxoacyl-[acyl-carrier-protein] synthase (n-C14:0) (EC 2.3.1.86), encoded by WP_028851093.1.
- 3-Oxotetradecanoyl-[acyl-carrier protein] + H+ + Nicotinamide adenine dinucleotide phosphate - reduced <-> (R)-3-Hydroxytetradecanoyl-[acyl-carrier protein] + Nicotinamide adenine dinucleotide phosphate in the cytosol. 3-oxoacyl-[acyl-carrier-protein] reductase (n-C14:0) (EC 2.3.1.86), encoded by WP_028849575.1 or WP_028850113.1 or WP_028850797.1 or WP_052344869.1 or WP_052345216.1.
- Acyl carrier protein + ATP + Decanoate (n-C10:0) -> AMP + Decanoyl-ACP (n-C10:0ACP) + Diphosphate in the cytosol. Acyl-[acyl-carrier-protein] synthetase  (n-C10:0) (EC 6.2.1.20), encoded by WP_052345117.1.
- Decanoyl-ACP (n-C10:0ACP) + H+ + Malonyl-[acyl-carrier protein] -> 3-Oxododecanoyl-[acyl-carrier protein] + Acyl carrier protein + CO2 in the cytosol. 3-oxoacyl-[acyl-carrier-protein] synthase (n-C12:0) (EC 2.3.1.86), encoded by WP_028851093.1.
- 3-Oxododecanoyl-[acyl-carrier protein] + H+ + Nicotinamide adenine dinucleotide phosphate - reduced <-> (R)-3-Hydroxydodecanoyl-[acyl-carrier protein] + Nicotinamide adenine dinucleotide phosphate in the cytosol. 3-oxoacyl-[acyl-carrier-protein] reductase (n-C12:0) (EC 2.3.1.86), encoded by WP_028849575.1 or WP_028850113.1 or WP_028850797.1 or WP_052344869.1 or WP_052345216.1.
- Acyl carrier protein + ATP + Octanoate (n-C8:0) -> AMP + Octanoyl-ACP (n-C8:0ACP) + Diphosphate in the cytosol. Acyl-[acyl-carrier-protein] synthetase  (n-C8:0) (EC 6.2.1.), encoded by WP_052345117.1.
- H+ + Malonyl-[acyl-carrier protein] + Octanoyl-ACP (n-C8:0ACP) -> 3-Oxodecanoyl-[acyl-carrier protein] + Acyl carrier protein + CO2 in the cytosol. 3-oxoacyl-[acyl-carrier-protein] synthase (n-C10:0) (EC 2.3.1.86), encoded by WP_028851093.1.
- 3-Oxodecanoyl-[acyl-carrier protein] + H+ + Nicotinamide adenine dinucleotide phosphate - reduced <-> (R)-3-Hydroxydecanoyl-[acyl-carrier protein] + Nicotinamide adenine dinucleotide phosphate in the cytosol. 3-oxoacyl-[acyl-carrier-protein] reductase (n-C10:0) (EC 2.3.1.86), encoded by WP_028849575.1 or WP_028850113.1 or WP_028850797.1 or WP_052344869.1 or WP_052345216.1.
- 2 D-Alanine + ATP <-> ADP + D-Alanyl-D-alanine + H+ + Phosphate in the cytosol. D-alanine-D-alanine ligase (reversible) (EC 6.3.2.4), encoded by WP_028851711.1 or WP_052344658.1.
- D-Alanyl-D-alanine + ATP + UDP-N-acetylmuramoyl-L-alanyl-D-gamma-glutamyl-meso-2,6-diaminopimelate -> ADP + H+ + Phosphate + UDP-N-acetylmuramoyl-L-alanyl-D-glutamyl-meso-2,6-diaminopimeloyl-D-alanyl-D-alanine in the cytosol. UDP-N-acetylmuramoyl-L-alanyl-D-glutamyl-meso-2,6-diaminopimeloyl-D-alanyl-D-alanine synthetase (EC 6.3.2.10), encoded by WP_028849044.1.
- Undecaprenyl phosphate + UDP-N-acetylmuramoyl-L-alanyl-D-glutamyl-meso-2,6-diaminopimeloyl-D-alanyl-D-alanine -> Undecaprenyl-diphospho-N-acetylmuramoyl-L-alanyl-D-glutamyl-meso-2,6-diaminopimeloyl-D-alanyl-D-alanine + UMP in the cytosol. Phospho-N-acetylmuramoyl-pentapeptide-transferase (meso-2,6-diaminopimelate) (EC 2.7.8.13), encoded by WP_028849045.1.
- UDP-N-acetyl-D-glucosamine + Undecaprenyl-diphospho-N-acetylmuramoyl-L-alanyl-D-glutamyl-meso-2,6-diaminopimeloyl-D-alanyl-D-alanine -> H+ + Undecaprenyl-diphospho-N-acetylmuramoyl-(N-acetylglucosamine)-L-ala-D-glu-meso-2,6-diaminopimeloyl-D-ala-D-ala + UDP in the cytosol. UDP-N-acetylglucosamine-N-acetylmuramyl-(pentapeptide)pyrophosphoryl-undecaprenol N-acetylglucosamine transferase (EC 2.4.1.227), encoded by WP_084612104.1.
- Ethanolamine -> Acetaldehyde + Ammonium in the cytosol. Ethanolamine ammonia-lyase (EC 4.3.1.7), no gene assigned.
- ATP [cytosol] + Coenzyme A [cytosol] + Decanoate (n-C10:0) [periplasm] + H+ [periplasm] -> AMP [cytosol] + Decanoyl-CoA (n-C10:0CoA) [cytosol] + H+ [cytosol] + Diphosphate [cytosol]. Fatty-acid-CoA ligase (decanoate transport via vectoral Co-A coupling), encoded by WP_028849679.1 or WP_028849860.1 or WP_028850508.1 or WP_028850802.1 or WP_028851509.1 or WP_052344788.1 or WP_084612357.1 or WP_084612552.1.
- Decanoyl-CoA (n-C10:0CoA) + H2O -> Coenzyme A + Decanoate (n-C10:0) + H+ in the cytosol. Fatty-acid-CoA thioesterase (decanoate) (EC 3.1.2.2), encoded by WP_043660897.1.
- ATP [cytosol] + Coenzyme A [cytosol] + Dodecanoate (n-C12:0) [periplasm] + H+ [periplasm] -> AMP [cytosol] + Dodecanoyl-CoA (n-C12:0CoA) [cytosol] + H+ [cytosol] + Diphosphate [cytosol]. Fatty-acid-CoA ligase (dodecanoate transport via vectoral Co-A coupling), encoded by WP_028849679.1 or WP_028849860.1 or WP_028850508.1 or WP_028850802.1 or WP_028851509.1 or WP_052344788.1 or WP_084612357.1 or WP_084612552.1.
- Dodecanoyl-CoA (n-C12:0CoA) + H2O -> Coenzyme A + Dodecanoate (n-C12:0) + H+ in the cytosol. Fatty-acid-CoA thioesterase (dodecanoate) (EC 3.1.2.2), encoded by WP_043660897.1.
- ATP [cytosol] + Coenzyme A [cytosol] + H+ [periplasm] + Tetradecanoate (n-C14:0) [periplasm] -> AMP [cytosol] + H+ [cytosol] + Diphosphate [cytosol] + Tetradecanoyl-CoA (n-C14:0CoA) [cytosol]. Fatty-acid-CoA ligase (tetradecanoate transport via vectoral Co-A coupling), encoded by WP_028849679.1 or WP_028849860.1 or WP_028850508.1 or WP_028850802.1 or WP_028851509.1 or WP_052344788.1 or WP_084612357.1 or WP_084612552.1.
- H2O + Tetradecanoyl-CoA (n-C14:0CoA) -> Coenzyme A + H+ + Tetradecanoate (n-C14:0) in the cytosol. Fatty-acid-CoA thioesterase (tetradecanoate) (EC 3.1.2.2), encoded by WP_043660897.1.
- ATP [cytosol] + Coenzyme A [cytosol] + H+ [periplasm] + Tetradecenoate (n-C14:1) [periplasm] -> AMP [cytosol] + H+ [cytosol] + Diphosphate [cytosol] + Tetradecenoyl-CoA (n-C14:1CoA) [cytosol]. Fatty-acid-CoA ligase (tetradecenoate transport via vectoral Co-A coupling), encoded by WP_028849679.1 or WP_028849860.1 or WP_028850508.1 or WP_028850802.1 or WP_028851509.1 or WP_084612357.1.
- H2O + Tetradecenoyl-CoA (n-C14:1CoA) -> Coenzyme A + H+ + Tetradecenoate (n-C14:1) in the cytosol. Fatty-acid-CoA thioesterase (tetradecenoate), encoded by WP_043660897.1.
- ATP [cytosol] + Coenzyme A [cytosol] + H+ [periplasm] + Hexadecanoate (n-C16:0) [periplasm] -> AMP [cytosol] + H+ [cytosol] + Palmitoyl-CoA (n-C16:0CoA) [cytosol] + Diphosphate [cytosol]. Fatty-acid-CoA ligase (hexadecanoate transport via vectoral Co-A coupling), encoded by WP_028849679.1 or WP_028849860.1 or WP_028850508.1 or WP_028850802.1 or WP_028851509.1 or WP_052344788.1 or WP_084612357.1 or WP_084612552.1.
- H2O + Palmitoyl-CoA (n-C16:0CoA) -> Coenzyme A + H+ + Hexadecanoate (n-C16:0) in the cytosol. Fatty-acid-CoA thioesterase (hexadecanoate) (EC 3.1.2.22), encoded by WP_043660897.1.
- ATP [cytosol] + Coenzyme A [cytosol] + H+ [periplasm] + Hexadecenoate (n-C16:1) [periplasm] -> AMP [cytosol] + H+ [cytosol] + Hexadecenoyl-CoA (n-C16:1CoA) [cytosol] + Diphosphate [cytosol]. Fatty-acid-CoA ligase (hexadecenoate transport via vectoral Co-A coupling), encoded by WP_028849679.1 or WP_028849860.1 or WP_028850508.1 or WP_028850802.1 or WP_028851509.1 or WP_084612357.1.
- H2O + Hexadecenoyl-CoA (n-C16:1CoA) -> Coenzyme A + H+ + Hexadecenoate (n-C16:1) in the cytosol. Fatty-acid-CoA thioesterase (hexadecenoate), encoded by WP_043660897.1.
- ATP [cytosol] + Coenzyme A [cytosol] + H+ [periplasm] + Octadecanoate (n-C18:0) [periplasm] -> AMP [cytosol] + H+ [cytosol] + Diphosphate [cytosol] + Stearoyl-CoA (n-C18:0CoA) [cytosol]. Fatty-acid-CoA ligase (octadecanoate transport via vectoral Co-A coupling), encoded by WP_028849679.1 or WP_028849860.1 or WP_028850508.1 or WP_028850802.1 or WP_028851509.1 or WP_084612357.1.
- H2O + Stearoyl-CoA (n-C18:0CoA) -> Coenzyme A + H+ + Octadecanoate (n-C18:0) in the cytosol. Fatty-acid-CoA thioesterase (octadecanoate) (EC 3.1.2.2), encoded by WP_043660897.1.
- ATP [cytosol] + Coenzyme A [cytosol] + H+ [periplasm] + Octadecenoate (n-C18:1) [periplasm] -> AMP [cytosol] + H+ [cytosol] + Octadecenoyl-CoA (n-C18:1CoA) [cytosol] + Diphosphate [cytosol]. Fatty-acid-CoA ligase (octadecenoate transport via vectoral Co-A coupling), encoded by WP_028849679.1 or WP_028849860.1 or WP_028850508.1 or WP_028850802.1 or WP_028851509.1 or WP_084612357.1.
- H2O + Octadecenoyl-CoA (n-C18:1CoA) -> Coenzyme A + H+ + Octadecenoate (n-C18:1) in the cytosol. Fatty-acid-CoA thioesterase (octadecenoate), encoded by WP_043660897.1.
- ATP [cytosol] + Coenzyme A [cytosol] + H+ [periplasm] + Hexanoate (n-C6:0) [periplasm] -> AMP [cytosol] + H+ [cytosol] + Hexanoyl-CoA (n-C6:0CoA) [cytosol] + Diphosphate [cytosol]. Fatty-acid-CoA ligase (hexanoate transport via vectoral Co-A coupling), encoded by WP_028849679.1 or WP_028849860.1 or WP_028850508.1 or WP_028850802.1 or WP_028851509.1 or WP_052344788.1 or WP_084612357.1 or WP_084612552.1.
- H2O + Hexanoyl-CoA (n-C6:0CoA) -> Coenzyme A + H+ + Hexanoate (n-C6:0) in the cytosol. Fatty-acid-CoA thioesterase (hexanoate), encoded by WP_043660897.1.
- ATP [cytosol] + Coenzyme A [cytosol] + H+ [periplasm] + Octanoate (n-C8:0) [periplasm] -> AMP [cytosol] + H+ [cytosol] + Octanoyl-CoA (n-C8:0CoA) [cytosol] + Diphosphate [cytosol]. Fatty-acid-CoA ligase (octanoate transport via vectoral Co-A coupling), encoded by WP_028849679.1 or WP_028849860.1 or WP_028850508.1 or WP_028850802.1 or WP_028851509.1 or WP_052344788.1 or WP_084612357.1 or WP_084612552.1.
- H2O + Octanoyl-CoA (n-C8:0CoA) -> Coenzyme A + H+ + Octanoate (n-C8:0) in the cytosol. Fatty-acid-CoA thioesterase (octanoate), encoded by WP_043660897.1.
- Acetyl-CoA + D-Glucosamine 1-phosphate -> N-Acetyl-D-glucosamine 1-phosphate + Coenzyme A + H+ in the cytosol. Glucosamine-1-phosphate N-acetyltransferase (EC 2.3.1.157), encoded by WP_028849923.1.
- N-Acetyl-D-glucosamine 1-phosphate + H+ + UTP -> Diphosphate + UDP-N-acetyl-D-glucosamine in the cytosol. UDP-N-acetylglucosamine diphosphorylase (EC 2.7.7.23), encoded by WP_028849923.1.
- Phosphoenolpyruvate + UDP-N-acetyl-D-glucosamine -> Phosphate + UDP-N-acetyl-3-O-(1-carboxyvinyl)-D-glucosamine in the cytosol. UDP-N-acetylglucosamine 1-carboxyvinyltransferase (EC 2.5.1.7), encoded by WP_028850143.1.
- H+ + Nicotinamide adenine dinucleotide phosphate - reduced + UDP-N-acetyl-3-O-(1-carboxyvinyl)-D-glucosamine -> Nicotinamide adenine dinucleotide phosphate + UDP-N-acetylmuramate in the cytosol. UDP-N-acetylenolpyruvoylglucosamine reductase (EC 1.3.1.98), encoded by WP_043661530.1.
- L-Alanine + ATP + UDP-N-acetylmuramate -> ADP + H+ + Phosphate + UDP-N-acetylmuramoyl-L-alanine in the cytosol. UDP-N-acetylmuramoyl-L-alanine synthetase (EC 6.3.2.8), encoded by WP_052344503.1.
- ATP + D-Glutamate + UDP-N-acetylmuramoyl-L-alanine -> ADP + H+ + Phosphate + UDP-N-acetylmuramoyl-L-alanyl-D-glutamate in the cytosol. UDP-N-acetylmuramoyl-L-alanyl-D-glutamate synthetase (EC 6.3.2.9), encoded by WP_043659215.1.
- Meso-2,6-Diaminoheptanedioate + ATP + UDP-N-acetylmuramoyl-L-alanyl-D-glutamate -> ADP + H+ + Phosphate + UDP-N-acetylmuramoyl-L-alanyl-D-gamma-glutamyl-meso-2,6-diaminopimelate in the cytosol. UDP-N-acetylmuramoyl-L-alanyl-D-glutamyl-meso-2,6-diaminopimelate synthetase (EC 6.3.2.13), encoded by WP_028849043.1.
- CTP + D-Glucose 1-phosphate + H+ <-> Diphosphate + CDP-glucose in the cytosol. Alpha-D-glucose cytidylyltransferase (EC 2.7.7.33), encoded by WP_052344438.1.
- CDP-glucose -> H2O + CDP-4-dehydro-6-deoxy-D-glucose in the cytosol. CDP glucose 4 6 dehydratase (EC 4.2.1.45), no gene assigned.
- H+ + Nicotinamide adenine dinucleotide - reduced + CDP-4-dehydro-6-deoxy-D-glucose -> H2O + Nicotinamide adenine dinucleotide + CDP-4-dehydro-3-6-dideoxy-D-glucose in the cytosol. CDP 4 dehydro 6 deoxyglucose reductase, no gene assigned.
- H+ + Nicotinamide adenine dinucleotide - reduced + CDP-4-dehydro-3-6-dideoxy-D-glucose -> Nicotinamide adenine dinucleotide + CDP-abequose in the cytosol. CDP abequose synthase, no gene assigned.
- CDP-abequose + Undecaprenyl diphosphate galactose-rhamnose-mannose -> CDP + H+ + Undecaprenyl diphosphate galactose-rhamnose-mannose-abequose in the cytosol. Abequosyl transferase, no gene assigned.
- Acetyl-CoA + Undecaprenyl diphosphate galactose-rhamnose-mannose-abequose -> Coenzyme A + Undecaprenyl diphosphate galactose-rhamnose-mannose-abequose-acetyl in the cytosol. O-antigen Acetyl-Transferase, no gene assigned.
- DTTP + D-Glucose 1-phosphate + H+ -> DTDPglucose + Diphosphate in the cytosol. Glucose-1-phosphate thymidylyltransferase (EC 2.7.7.24), encoded by WP_028852018.1 or WP_052344438.1.
- DTDPglucose -> DTDP-4-dehydro-6-deoxy-D-glucose + H2O in the cytosol. DTDPglucose 4,6-dehydratase (EC 4.2.1.46), encoded by WP_028851182.1 or WP_028851558.1.
- DTDP-4-dehydro-6-deoxy-D-glucose -> DTDP-4-dehydro-6-deoxy-L-mannose in the cytosol. DTDP-4-dehydrorhamnose 3,5-epimerase (EC 5.1.3.13), encoded by WP_028850076.1.
- DTDP-4-dehydro-6-deoxy-L-mannose + H+ + Nicotinamide adenine dinucleotide phosphate - reduced -> DTDP-L-rhamnose + Nicotinamide adenine dinucleotide phosphate in the cytosol. DTDP-4-dehydrorhamnose reductase (EC 1.1.1.133), encoded by WP_028851183.1.
- DTDP-L-rhamnose + Undecaprenyl diphosphate galactose -> DTDP + H+ + Undecaprenyl diphosphate galactose-rhamnose in the cytosol. Rhamnosyl transferase, no gene assigned.
- GDP-D-mannose + Undecaprenyl diphosphate galactose-rhamnose -> GDP + H+ + Undecaprenyl diphosphate galactose-rhamnose-mannose in the cytosol. Mannosyl transferase, no gene assigned.
- D-Glucose 1-phosphate + H+ + UTP -> Diphosphate + UDPglucose in the cytosol. UTP-glucose-1-phosphate uridylyltransferase (irreversible) (EC 2.7.7.9), encoded by WP_028849879.1.
- H2O + 2 Nicotinamide adenine dinucleotide + UDPglucose -> 3 H+ + 2 Nicotinamide adenine dinucleotide - reduced + UDP-D-glucuronate in the cytosol. UDPglucose 6-dehydrogenase (EC 1.1.1.22), encoded by WP_028849185.1 or WP_028849201.1 or WP_028849368.1 or WP_084612161.1.
- D-Fructose 6-phosphate + L-Glutamine -> D-Glucosamine 6-phosphate + L-Glutamate in the cytosol. Glutamine-fructose-6-phosphate transaminase (EC 2.6.1.16), encoded by WP_028851302.1 or WP_028851992.1 or WP_028852129.1.
- D-Glutamate <-> L-Glutamate in the cytosol. Glutamate racemase (EC 5.1.1.3), encoded by WP_028850177.1.
- H2O + 1D-myo-Inositol 1-phosphate -> Myo-Inositol + Phosphate in the cytosol. Myo-inositol 1-phosphatase (EC 3.1.3.25), encoded by WP_028849079.1.
- 2 Undecaprenyl-diphospho-N-acetylmuramoyl-(N-acetylglucosamine)-L-ala-D-glu-meso-2,6-diaminopimeloyl-D-ala-D-ala -> 2 H+ + Two linked disacharide pentapeptide murein units (uncrosslinked, middle of chain) + 2 Undecaprenyl diphosphate in the extracellular space. Murein polymerizing transglycosylase, encoded by WP_052345095.1.
- Two linked disacharide pentapeptide murein units (uncrosslinked, middle of chain) -> D-Alanine + Two disacharide linked murein units, pentapeptide crosslinked tetrapeptide (A2pm->D-ala) (middle of chain) in the extracellular space. Murein crosslinking transpeptidase 1A:(A2pm->D-ala) (periplasm), encoded by WP_052345095.1.
- Two linked disacharide pentapeptide murein units (uncrosslinked, middle of chain) -> D-Alanyl-D-alanine + Two disacharide linked murein units, pentapeptide corsslinked tripeptide (A2pm->A2pm) (middle of chain) in the extracellular space. Murein crosslinking transpeptidase 1B:(A2pm->A2pm) (periplasm), encoded by WP_052345095.1.
- Two linked disacharide pentapeptide murein units (uncrosslinked, middle of chain) + Undecaprenyl-diphospho-N-acetylmuramoyl-(N-acetylglucosamine)-L-ala-D-glu-meso-2,6-diaminopimeloyl-D-ala-D-ala -> H+ + Three linked disacharide pentapeptide murein units (uncrosslinked, middle of chain) + Undecaprenyl diphosphate in the extracellular space. Murein polymerizing transglycosylase 2 (three linked units), encoded by WP_052345095.1.
- Three linked disacharide pentapeptide murein units (uncrosslinked, middle of chain) -> 2 D-Alanine + Three disacharide linked murein units (pentapeptide crosslinked tetrapeptide (A2pm->D-ala) tetrapeptide corsslinked tetrapeptide (A2pm->D-ala)) (middle of chain) in the extracellular space. Murein crosslinking transpeptidase 1A:(A2pm->D-ala) (periplasm), encoded by WP_052345095.1.
- H2O + Undecaprenyl diphosphate -> H+ + Phosphate + Undecaprenyl phosphate in the cytosol. Undecaprenyl-diphosphatase, encoded by WP_028849453.1 or WP_043659116.1.
- 2 H+ + Undecaprenyl phosphate + UDPgalactose -> UMP + Undecaprenyl diphosphate galactose in the cytosol. Undecaprenol-phosphate galactosephosphotransferase, no gene assigned.
- GDP-D-mannose + H2O -> GMP + 2 H+ + D-Mannose 1-phosphate in the cytosol. GDP-mannose phyrophosphatase (EC 3.6.1.21), no gene assigned.
- GDP + H+ + D-Mannose 1-phosphate -> GDP-D-mannose + Phosphate in the cytosol. Mannose-1-phosphate guanylyltransferase (GDP) (EC 2.7.7.22), encoded by WP_052344881.1.

Genes: WP_028849575.1, WP_028850113.1, WP_028850797.1, WP_052344869.1, WP_052345216.1, WP_028851093.1, WP_052345117.1, WP_028851711.1, WP_052344658.1, WP_043660897.1, WP_028849679.1, WP_028849860.1, WP_028850508.1, WP_028850802.1, WP_028851509.1, WP_052344788.1, WP_084612357.1, WP_084612552.1, WP_028849923.1, WP_052344438.1, WP_028852018.1, WP_028849879.1, WP_028851302.1, WP_028851992.1, WP_028852129.1, WP_028850177.1, WP_052344881.1, WP_052345095.1, WP_028849079.1, WP_028849045.1, WP_028850076.1, WP_028851183.1, WP_028851182.1, WP_028851558.1, WP_028849043.1, WP_028850143.1, WP_084612104.1, WP_043659215.1, WP_052344503.1, WP_043661530.1, WP_028849453.1, WP_043659116.1, WP_028849185.1, WP_028849201.1, WP_028849368.1, WP_084612161.1, WP_028849044.1

Subsystem: Cell Envelope Biosynthesis